GMP biosynthesis in Martelella mediterranea DSM 17316

Class: Purine metabolism. Proteins placed by automatic annotation (unreviewed entries).

Sub-pathway: GMP from XMP (L-Gln route)
Step 1 of 1: GMP synthase (glutamine-hydrolyzing) (EC 6.3.5.2). Genes: guaA_2 (Mame_04336, A0A1U9Z7H2)
  XMP + L-glutamine + ATP + H2O = GMP + L-glutamate + AMP + diphosphate + 2 H(+) [RHEA:11680]
